FoF1-type ATP synthase in Fermentimonas caenicola

Genome GCA_000953535.1 (Bacteroidota); 8 of 12 orthologous groups present.

- AtpA, FoF1-type ATP synthase, alpha subunit (COG0056; EC 7.1.2.2): ING2E5B_0840 (CEA15604.1, 528 aa)
- AtpD, FoF1-type ATP synthase, beta subunit (COG0055; EC 7.1.2.2): ING2E5B_0847 (CEA15611.1, 501 aa)
- AtpG, FoF1-type ATP synthase, gamma subunit (COG0224; EC 7.1.2.2): ING2E5B_0839 (CEA15603.1, 300 aa)
- AtpH, FoF1-type ATP synthase, delta subunit (COG0712; EC 7.1.2.2): ING2E5B_0841 (CEA15605.1, 184 aa)
- AtpC, FoF1-type ATP synthase, epsilon subunit (COG0355; EC 7.1.2.2): ING2E5B_0846 (CEA15610.1, 87 aa)
- AtpB, FoF1-type ATP synthase, membrane subunit a (COG0356; EC 7.1.2.2): ING2E5B_0844 (CEA15608.1, 378 aa)
- AtpF, FoF1-type ATP synthase, membrane subunit b or b' (COG0711; EC 7.1.2.2): ING2E5B_0842 (CEA15606.1, 166 aa)
- AtpE, FoF1-type ATP synthase, membrane subunit c/Archaeal/vacuolar-type H+-ATPase, subunit K (COG0636; EC 7.1.2.2): ING2E5B_0843 (CEA15607.1, 81 aa)
Not found in this genome: AtpI (COG3312), AtpZ (COG5336), Atp1 (COG5756), AtpR (COG5757)
